Subunit: NME4
Organism: Homo sapiens

Predicted complexes listed under this subunit:
- NME4, NME3 [hu.MAP2]
- NME4, CD79A, CBS, SLC10A7, SLC27A1, PEX16 [hu.MAP3]
- NME4, CD79A, CBS, SLC10A7, NKIRAS1, PEX16 [hu.MAP3]